A KEGG organism pathway
Organism: Mycobacterium stomatepiae (Prokaryotes > Bacteria > Actinomycetota > Mycobacterium)
The steps and any description are KEGG's general ones. This genome's genes are matched to them by orthology.

[Reaction sequence 1]
Step 1: Cob(II)yrinate a,c diamide => Adenosyl cobyrinate a,c diamide. 2 ATP + 2 Cob(II)yrinate a,c diamide + [Reduced NADPH---hemoprotein reductase] <=> 2 Triphosphate + 2 Adenosyl cobyrinate a,c diamide + [Oxidized NADPH---hemoprotein reductase] (R12184, EC 2.5.1.17). Catalysed by cob(I)alamin adenosyltransferase: MSTO_54330; cob(I)alamin adenosyltransferase: cobO (MSTO_17140).
Step 2: Adenosyl cobyrinate a,c diamide => Adenosyl cobyrinate hexaamide. Adenosyl cobyrinate a,c diamide + 4 L-Glutamine + 4 ATP + 4 H2O <=> Adenosyl cobyrinate hexaamide + 4 L-Glutamate + 4 Orthophosphate + 4 ADP (R05225, EC 6.3.5.10). Catalysed by adenosylcobyric acid synthase: cobQ (MSTO_17470).
Step 3: Adenosyl cobyrinate hexaamide => Adenosyl cobinamide. ATP + Adenosyl cobyrinate hexaamide + (R)-1-Aminopropan-2-ol <=> ADP + Orthophosphate + Adenosyl cobinamide (R07302, EC 6.3.1.10). Catalysed by adenosylcobinamide-phosphate synthase: cobD (MSTO_01410).
Step 4: Adenosyl cobinamide => Adenosyl cobinamide phosphate. Adenosyl cobinamide + ATP <=> Adenosyl cobinamide phosphate + ADP (R05221, EC 2.7.1.156). Catalysed by adenosylcobinamide kinase / adenosylcobinamide-phosphate guanylyltransferase: cobU (MSTO_01890). Alternatively: Adenosyl cobinamide + GTP <=> Adenosyl cobinamide phosphate + GDP (R06558, EC 2.7.1.156). Catalysed by adenosylcobinamide kinase / adenosylcobinamide-phosphate guanylyltransferase: cobU.
- Alternative to steps 3-4: Adenosyl cobyrinate hexaamide => Adenosyl cobinamide phosphate. Adenosyl cobyrinate hexaamide + D-1-Aminopropan-2-ol O-phosphate + ATP <=> Adenosyl cobinamide phosphate + ADP + Orthophosphate (R06529, EC 6.3.1.10). Catalysed by adenosylcobinamide-phosphate synthase: cobD.
Step 5: Adenosyl cobinamide phosphate => Adenosine-GDP-cobinamide. Adenosyl cobinamide phosphate + GTP <=> Adenosine-GDP-cobinamide + Diphosphate (R05222, EC 2.7.7.62). Catalysed by adenosylcobinamide kinase / adenosylcobinamide-phosphate guanylyltransferase: cobU.
Step 6: New starting compound: Dimethylbenzimidazole => N1-(5-Phospho-alpha-D-ribosyl)-5,6-dimethylbenzimidazole. Nicotinate D-ribonucleotide + Dimethylbenzimidazole <=> Nicotinate + N1-(5-Phospho-alpha-D-ribosyl)-5,6-dimethylbenzimidazole + H+ (R04148, EC 2.4.2.21). Catalysed by nicotinate-nucleotide--dimethylbenzimidazole phosphoribosyltransferase: cobT (MSTO_01880).
Step 7: N1-(5-Phospho-alpha-D-ribosyl)-5,6-dimethylbenzimidazole => alpha-Ribazole. N1-(5-Phospho-alpha-D-ribosyl)-5,6-dimethylbenzimidazole + H2O <=> alpha-Ribazole + Orthophosphate (R04594, EC 3.1.3.73). Catalysed by ribonuclease H / adenosylcobalamin/alpha-ribazole phosphatase: MSTO_01500.
Step 8: Adenosine-GDP-cobinamide + alpha-Ribazole => Cobamide coenzyme. Cobamide coenzyme + GMP <=> Adenosine-GDP-cobinamide + alpha-Ribazole (R05223, EC 2.7.8.26). Catalysed by adenosylcobinamide-GDP ribazoletransferase: cobS (MSTO_01870).

[Reaction sequence 2]
Step 1: L-Glutamyl-tRNA(Glu) => (S)-4-Amino-5-oxopentanoate. L-Glutamyl-tRNA(Glu) + NADPH + H+ <=> (S)-4-Amino-5-oxopentanoate + tRNA(Glu) + NADP+ (R04109, EC 1.2.1.70). Catalysed by glutamyl-tRNA reductase: hemA (MSTO_31330).
Step 2: (S)-4-Amino-5-oxopentanoate => 5-Aminolevulinate. 5-Aminolevulinate <=> (S)-4-Amino-5-oxopentanoate (R02272, EC 5.4.3.8). Catalysed by glutamate-1-semialdehyde 2,1-aminomutase: hemL (MSTO_31170).
Step 3: 5-Aminolevulinate => Porphobilinogen. 2 5-Aminolevulinate <=> Porphobilinogen + 2 H2O (R00036, EC 4.2.1.24). Catalysed by porphobilinogen synthase: hemB (MSTO_31300).
Step 4: Porphobilinogen => Hydroxymethylbilane. 4 Porphobilinogen + H2O <=> Hydroxymethylbilane + 4 Ammonia (R00084, EC 2.5.1.61). Catalysed by hydroxymethylbilane synthase: hemC (MSTO_31320).
Step 5: Hydroxymethylbilane => Uroporphyrinogen III. Hydroxymethylbilane <=> Uroporphyrinogen III + H2O (R03165, EC 4.2.1.75). Catalysed by uroporphyrinogen-III synthase: MSTO_34340; uroporphyrinogen III methyltransferase / synthase: hemD (MSTO_31310).
Step 6: Uroporphyrinogen III => Coproporphyrinogen III. Uroporphyrinogen III <=> Coproporphyrinogen III + 4 CO2 (R03197, EC 4.1.1.37). Catalysed by uroporphyrinogen decarboxylase: hemE (MSTO_15490).
Step 7: Coproporphyrinogen III => Coproporphyrin III. Coproporphyrinogen III + 3 Oxygen <=> Coproporphyrin III + 3 Hydrogen peroxide (R04178, EC 1.3.3.15). Catalysed by protoporphyrinogen/coproporphyrinogen III oxidase: hemY (MSTO_15480), MSTO_60160.
Step 8: Coproporphyrin III => Fe-coproporphyrin III. Fe-coproporphyrin III + 2 H+ <=> Coproporphyrin III + Fe2+ (R11329, EC 4.99.1.9). Catalysed by protoporphyrin/coproporphyrin ferrochelatase: hemH (MSTO_12220).
Step 9: Fe-coproporphyrin III => Heme. Fe-coproporphyrin III + 2 Hydrogen peroxide <=> Heme + 2 CO2 + 4 H2O (R11522, EC 1.3.98.5). Catalysed by hydrogen peroxide-dependent heme synthase: MSTO_15470.

[Reaction sequence 3]
Step 1: L-Glutamyl-tRNA(Glu) => (S)-4-Amino-5-oxopentanoate. Reaction R04109 (hemA), as in step 1 of reaction sequence 2.
Step 2: (S)-4-Amino-5-oxopentanoate => 5-Aminolevulinate. Reaction R02272 (hemL), as in step 2 of reaction sequence 2.
Step 3: 5-Aminolevulinate => Porphobilinogen. Reaction R00036 (hemB), as in step 3 of reaction sequence 2.
Step 4: Porphobilinogen => Hydroxymethylbilane. Reaction R00084 (hemC), as in step 4 of reaction sequence 2.
Step 5: Hydroxymethylbilane => Uroporphyrinogen III. Reaction R03165 (MSTO_34340, hemD), as in step 5 of reaction sequence 2.
Step 6: Uroporphyrinogen III => Precorrin 2. 2 S-Adenosyl-L-methionine + Uroporphyrinogen III <=> 2 S-Adenosyl-L-homocysteine + Precorrin 2 (R03194, EC 2.1.1.107). Catalysed by uroporphyrin-III C-methyltransferase / precorrin-2 dehydrogenase / sirohydrochlorin ferrochelatase: cysG (MSTO_17120); uroporphyrinogen III methyltransferase / synthase: hemD.
Step 7: Precorrin 2 => Sirohydrochlorin. Precorrin 2 + NAD+ <=> Sirohydrochlorin + NADH + H+ (R03947, EC 1.3.1.76). Catalysed by uroporphyrin-III C-methyltransferase / precorrin-2 dehydrogenase / sirohydrochlorin ferrochelatase: cysG.
Step 8: Sirohydrochlorin => Siroheme. Siroheme + 2 H+ <=> Fe2+ + Sirohydrochlorin (R02864, EC 4.99.1.4). Catalysed by uroporphyrin-III C-methyltransferase / precorrin-2 dehydrogenase / sirohydrochlorin ferrochelatase: cysG.

[Reaction sequence 4]
Step 1: Uroporphyrinogen III => Precorrin 2. Reaction R03194 (cysG, hemD), as in step 6 of reaction sequence 3.
Step 2: Precorrin 2 => Precorrin 3A. S-Adenosyl-L-methionine + Precorrin 2 <=> S-Adenosyl-L-homocysteine + Precorrin 3A + H+ (R03948, EC 2.1.1.130). Catalysed by precorrin-2 C20-methyltransferase / precorrin-3B C17-methyltransferase: cobIJ (MSTO_03380).
Step 3: Precorrin 3A => Precorrin 3B. Precorrin 3A + Oxygen + NADH + H+ <=> Precorrin 3B + NAD+ + H2O (R05217, EC 1.14.13.83). Catalysed by precorrin-3B synthase: cobG (MSTO_03400).
Step 4: Precorrin 3B => Precorrin 4. S-Adenosyl-L-methionine + Precorrin 3B <=> S-Adenosyl-L-homocysteine + Precorrin 4 (R05180, EC 2.1.1.131). Catalysed by precorrin-2 C20-methyltransferase / precorrin-3B C17-methyltransferase: cobIJ.
Step 5: Precorrin 4 => Precorrin 5. S-Adenosyl-L-methionine + Precorrin 4 <=> S-Adenosyl-L-homocysteine + Precorrin 5 (R05181, EC 2.1.1.133). Catalysed by precorrin-4/cobalt-precorrin-4 C11-methyltransferase: cobM (MSTO_03340).
Step 6: Precorrin 5 => Precorrin 6X. Precorrin 6X + Acetate + S-Adenosyl-L-homocysteine <=> Precorrin 5 + S-Adenosyl-L-methionine + H2O (R05219, EC 2.1.1.152). Catalysed by precorrin-6A synthase: cobF (MSTO_49510).
Step 7: Precorrin 6X => Precorrin 6Y. Precorrin 6Y + NADP+ <=> Precorrin 6X + NADPH + H+ (R05150, EC 1.3.1.54). Catalysed by precorrin-6A/cobalt-precorrin-6A reductase: cobK (MSTO_03350).
Step 8: Precorrin 6Y => Precorrin 8X. 2 S-Adenosyl-L-methionine + Precorrin 6Y <=> 2 S-Adenosyl-L-homocysteine + Precorrin 8X + CO2 (R05149, EC 2.1.1.132). Catalysed by precorrin-6B C5,15-methyltransferase / cobalt-precorrin-6B C5,C15-methyltransferase: cobL (MSTO_03330).
Step 9: Precorrin 8X <=> Hydrogenobyrinate (R05177, EC 5.4.99.61). Catalysed by precorrin-8X/cobalt-precorrin-8 methylmutase: cobH (MSTO_03390).
Step 10: Hydrogenobyrinate => Hydrogenobyrinate a,c diamide. Hydrogenobyrinate + 2 L-Glutamine + 2 ATP + 2 H2O <=> Hydrogenobyrinate a,c diamide + 2 Orthophosphate + 2 L-Glutamate + 2 ADP (R05224, EC 6.3.5.9). Catalysed by cobyrinic acid a,c-diamide synthase: cobB_1 (MSTO_17130).
Step 11: Hydrogenobyrinate a,c diamide => Cob(II)yrinate a,c diamide. Hydrogenobyrinate a,c diamide + Cobalt ion + ATP + H2O <=> Cob(II)yrinate a,c diamide + Orthophosphate + ADP + H+ (R05227, EC 6.6.1.2). Catalysed by cobaltochelatase CobN: cobN (MSTO_03450).

[Reaction sequence 5 (genes listed for only part of it)]
Step 1: L-Glutamate => L-Glutamyl-tRNA(Glu). tRNA(Glu) + L-Glutamate + ATP <=> L-Glutamyl-tRNA(Glu) + Diphosphate + AMP (R05578, EC 6.1.1.17). Catalysed by glutamyl-tRNA synthetase: gltX (MSTO_18890).
Step 2: L-Glutamyl-tRNA(Glu) => (S)-4-Amino-5-oxopentanoate. Reaction R04109 (hemA), as in step 1 of reaction sequence 2.
Step 3: (S)-4-Amino-5-oxopentanoate => 5-Aminolevulinate. Reaction R02272 (hemL), as in step 2 of reaction sequence 2.
Step 4: 5-Aminolevulinate => Porphobilinogen. Reaction R00036 (hemB), as in step 3 of reaction sequence 2.
Step 5: Porphobilinogen => Hydroxymethylbilane. Reaction R00084 (hemC), as in step 4 of reaction sequence 2.
Step 6: Hydroxymethylbilane => Uroporphyrinogen III. Reaction R03165 (MSTO_34340, hemD), as in step 5 of reaction sequence 2.
Step 7: Uroporphyrinogen III => Coproporphyrinogen III. Reaction R03197 (hemE), as in step 6 of reaction sequence 2.
Step 8: Coproporphyrinogen III => Protoporphyrinogen IX. Reaction R03220 or R06895. No gene is listed for this step.
Step 9: Protoporphyrinogen IX => Protoporphyrin. Protoporphyrinogen IX + 3 Oxygen <=> Protoporphyrin + 3 Hydrogen peroxide (R03222, EC 1.3.3.4). Catalysed by protoporphyrinogen/coproporphyrinogen III oxidase: hemY, MSTO_60160.
Step 10: Protoporphyrin => Heme. Protoporphyrin + Fe2+ <=> Heme + 2 H+ (R00310, EC 4.98.1.1). Catalysed by protoporphyrin/coproporphyrin ferrochelatase: hemH.

[Further reactions]
- Cobalt-sirohydrochlorin => Cobalt-factor III. Cobalt-sirohydrochlorin + S-Adenosyl-L-methionine <=> Cobalt-factor III + S-Adenosyl-L-homocysteine (R05808, EC 2.1.1.151). Catalysed by precorrin-2 C20-methyltransferase / precorrin-3B C17-methyltransferase: cobIJ.
- Cobalt-precorrin 4 => Cobalt-precorrin 5A. Cobalt-precorrin 4 + S-Adenosyl-L-methionine <=> Cobalt-precorrin 5A + S-Adenosyl-L-homocysteine (R05810, EC 2.1.1.271). Catalysed by precorrin-4/cobalt-precorrin-4 C11-methyltransferase: cobM.
- Cobalt-precorrin 6 => Cobalt-dihydro-precorrin 6. Cobalt-precorrin 6 + NADH + H+ <=> Cobalt-dihydro-precorrin 6 + NAD+ (R05812, EC 1.3.1.106). Catalysed by precorrin-6A/cobalt-precorrin-6A reductase: cobK.
- Cobalt-dihydro-precorrin 6 => Cobalt-precorrin 7. Cobalt-dihydro-precorrin 6 + S-Adenosyl-L-methionine <=> Cobalt-precorrin 7 + S-Adenosyl-L-homocysteine + CO2 (R07774, EC 2.1.1.196). Catalysed by precorrin-6B C5,15-methyltransferase / cobalt-precorrin-6B C5,C15-methyltransferase: cobL.
- Cobalt-precorrin 7 => Cobalt-precorrin 8. Cobalt-precorrin 7 + S-Adenosyl-L-methionine <=> Cobalt-precorrin 8 + S-Adenosyl-L-homocysteine (R07775, EC 2.1.1.289). Catalysed by precorrin-6B C5,15-methyltransferase / cobalt-precorrin-6B C5,C15-methyltransferase: cobL.
- Cobalt-precorrin 8 <=> Cobyrinate (R05814, EC 5.4.99.60). Catalysed by precorrin-8X/cobalt-precorrin-8 methylmutase: cobH.
- Cobyrinate => Cob(II)yrinate a,c diamide. Cobyrinate + 2 L-Glutamine + 2 ATP + 2 H2O <=> Cob(II)yrinate a,c diamide + 2 L-Glutamate + 2 ADP + 2 Orthophosphate (R05815, EC 6.3.5.11). Catalysed by cobyrinic acid a,c-diamide synthase: cobB_1.
- Cob(I)yrinate a,c diamide => Adenosyl cobyrinate a,c diamide. Cob(I)yrinate a,c diamide + ATP <=> Adenosyl cobyrinate a,c diamide + Triphosphate (R05220, EC 2.5.1.17). Catalysed by cob(I)alamin adenosyltransferase: MSTO_54330; cob(I)alamin adenosyltransferase: cobO.
- Uroporphyrinogen I => Coproporphyrinogen I. Uroporphyrinogen I <=> Coproporphyrinogen I + 4 CO2 (R04972, EC 4.1.1.37). Catalysed by uroporphyrinogen decarboxylase: hemE.
- Protoporphyrin => Magnesium protoporphyrin. ATP + Protoporphyrin + Magnesium cation + H2O <=> ADP + Orthophosphate + Magnesium protoporphyrin + 2 H+ (R03877, EC 6.6.1.1). Catalysed by magnesium chelatase subunit D: MSTO_17150; magnesium chelatase subunit I: MSTO_49670.
- Fe2+ => Fe3+. Oxygen + 4 Fe2+ + 4 H+ <=> 4 Fe3+ + 2 H2O (R00078, EC 1.16.3.1). Catalysed by bacterioferritin: bfr (MSTO_07010); bacterioferritin B: bfrB (MSTO_40540); multicopper oxidase: mmcO (MSTO_47190).
- Biliverdin => Bilirubin. Bilirubin + Oxidised coenzyme F420-(gamma-Glu)n <=> Biliverdin + Reduced coenzyme F420-(gamma-Glu)n (R12481, EC 1.3.98.-). Catalysed by F420H(2)-dependent biliverdin reductase: MSTO_03310.
- Heme => Heme O. Heme + H2O + trans,trans-Farnesyl diphosphate <=> Heme O + Diphosphate (R07411, EC 2.5.1.141). Catalysed by heme o synthase: ctaB (MSTO_12580).
- Heme O => Heme A. Heme O + H2O + 2 Acceptor <=> Heme A + 2 Reduced acceptor (R07412, EC 1.17.99.9). Catalysed by heme a synthase: MSTO_12540.
- Heme => Biliverdin + Fe2+. Heme + 6 Reduced ferredoxin + 3 Oxygen + 6 H+ <=> Biliverdin + Fe2+ + CO + 6 Oxidized ferredoxin + 3 H2O (R11579, EC 1.14.15.20). Catalysed by heme oxygenase (biliverdin-producing, ferredoxin): MSTO_09610.
- Cob(I)alamin => Cobamide coenzyme. ATP + Cob(I)alamin <=> Triphosphate + Cobamide coenzyme (R01492, EC 2.5.1.17). Catalysed by cob(I)alamin adenosyltransferase: MSTO_54330; cob(I)alamin adenosyltransferase: cobO.
- Cobinamide => Adenosyl cobinamide. ATP + Cobinamide <=> Triphosphate + Adenosyl cobinamide (R07268, EC 2.5.1.17). Catalysed by cob(I)alamin adenosyltransferase: MSTO_54330; cob(I)alamin adenosyltransferase: cobO.

Name of this pathway: Porphyrin metabolism - Mycobacterium stomatepiae
KEGG pathway msto00860
Class: Metabolism > Metabolism of cofactors and vitamins

[Modules complete in this genome]
- Cobalamin biosynthesis, cobyrinate a,c-diamide => cobalamin (M00122)
- Siroheme biosynthesis, glutamyl-tRNA => siroheme (M00846)
- Heme biosynthesis, bacteria, glutamyl-tRNA => coproporphyrin III => heme (M00926)
